Haecon_GEMv0.2 (haecon-GEM): Phenylalanine metabolism
Organism: Haemonchus contortus
5 reactions and 2 genes.

reaction | equation | compartment | EC | gene rule | PMID
Phenylalanine Transaminase, Mitochondrial | AKG + phenylalanine ⇌ glutamate + phenylpyruvate | mitochondria | 2.6.1.58 | V3C99_004410 or V3C99_009466 | -
Formation of Phenyl-Lactate | NAD+ + Phenyllactate ⇌ H+ + NADH + phenylpyruvate | cytosol | 1.1.1.28 | - | -
Hydroxylation of 3- (3-Hydroxyphenyl)Propionate | H+ + NADPH + O2 + 3-(3-Hydroxy-Phenyl)Propionate → H2O + NADP+ + 3-(3-Hydroxy-Phenyl)Propionate Hydroxy Derivative | cytosol | 3.1.1.4 | - | 11375750
Glucuronidation of 3- (3-Hydroxyphenyl)Propionate Hydroxy Derivative | UDP-glucuronate + 3-(3-Hydroxy-Phenyl)Propionate Hydroxy Derivative → H+ + UDP + 3-(3-Hydroxy-Phenyl)Propionate Hydroxy Derivative Glucuronide | cytosol | - | - | 11375750
Phenylacetate Coenzyme A Ligase, Mitochondrial | ATP + CoA + phenylacetate → AMP + PPi + phenylacetyl-CoA | mitochondria | - | - | -

Genes: V3C99_004410, V3C99_009466